MapMan bin: Protein modification > glycosylation > N-linked glycosylation > complex N-glycan maturation > class-I alpha-mannosidase I
Species: Petunia axillaris
Database: MapMan bin assignment (PLAZA 5.0)
Identifier: 18.1.1.6.3
Parent bin: Protein modification > glycosylation > N-linked glycosylation > complex N-glycan maturation

Genes assigned to this bin (1):
- Peaxi162Scf00038g02539
